Clusters of the STRING functional association network
Organism: Sus scrofa

Chemokine receptors bind chemokines: CCL22, XCL1, CXCL8, AMCF-II, CCL19, CCL27, CXCR6, CCR1, ACKR4, CXCL14, CXCR5, F1SS05_PIG, CXCR2, ACKR3, CCL28, CCR7, CCL3L1, CCL1, CCL11, CCL2, CCL17, CCR6, CCR8, CCR2, XCR1, CCL5, CXCR3, CCL20, CXCL10, CCL24, CCL8, LOC100515857, CCR4, LOC100516039, CCL21, CCR9, CXCL13, CXCL9, CXCL2, CCL14, CXCL16, CCL26, CXCR4, CCL16, CCR10, CXCL12, CCL25, PPBP, CCR5, CXCL11
Chemokine receptors bind chemokines: CCL22, CXCL8, AMCF-II, CCL19, CCL27, CXCR6, CCR1, ACKR4, CXCL14, CXCR5, F1SS05_PIG, CXCR2, ACKR3, CCL28, CCR7, CCL1, CCL11, CCL2, CCL17, CCR6, CCR8, CCR2, CCL5, CXCR3, CCL20, CXCL10, CCL24, CCL8, CCR4, LOC100516039, CCL21, CCR9, CXCL13, CXCL9, CXCL2, CCL14, CXCL16, CCL26, CXCR4, CCR10, CXCL12, CCL25, PPBP, CCR5, CXCL11
Chemokine receptors bind chemokines, and Chemokine activity: CCL22, CXCL8, AMCF-II, CCL27, CXCR6, CCR1, CXCL14, CXCR5, F1SS05_PIG, CXCR2, ACKR3, CCL28, CCL1, CCL11, CCL2, CCL17, CCR6, CCR8, CCR2, CCL5, CXCR3, CCL20, CXCL10, CCL24, CCL8, CCR4, LOC100516039, CXCL13, CXCL9, CXCL2, CCL14, CXCL16, CCL26, CXCR4, CCR10, CXCL12, PPBP, CCR5, CXCL11
Chemokine receptors bind chemokines: CXCL8, AMCF-II, CXCR6, CXCL14, CXCR5, F1SS05_PIG, CXCR2, ACKR3, CCL2, CCR6, CCR2, CCL5, CXCR3, CCL20, CXCL10, CCL8, CXCL13, CXCL9, CXCL2, CXCL16, CXCR4, CXCL12, PPBP, CCR5, CXCL11
Chemokine receptors bind chemokines: CXCL8, AMCF-II, CXCR6, CXCR5, F1SS05_PIG, CXCR2, CCL2, CCR6, CCR2, CCL5, CXCR3, CCL20, CXCL10, CCL8, CXCL13, CXCL9, CXCL2, CXCL16, CCR5, CXCL11
CXCR3 chemokine receptor binding, and Chemokine receptor family: CXCR5, CCL2, CCR6, CCR2, CCL5, CXCR3, CCL20, CXCL10, CCL8, CXCL13, CXCL9, CCR5, CXCL11
Mixed, incl. Regulation of astrocyte chemotaxis, and Negative regulation of natural killer cell chemotaxis: CCL2, CCR2, CCL5, CCL8, CCR5
interleukin-8 binding, and CXC chemokine: CXCL8, AMCF-II, F1SS05_PIG, CXCR2, CXCL2
Chemokine (C-X-C motif) ligand 12 signaling pathway, and Small cytokines (intecrine/chemokine), interleukin-8 like: CXCL14, ACKR3, CXCR4, CXCL12, PPBP
CC chemokine, conserved site, and CCR3 chemokine receptor binding: CCL22, CCL27, CCL28, CCL1, CCL11, CCL17, CCR8, CCL24, CCR4, LOC100516039, CCL26, CCR10
CCR3 chemokine receptor binding, and Negative regulation of leukocyte tethering or rolling: CCL28, CCL11, CCL24, LOC100516039, CCL26
CC chemokine, conserved site, and C-C chemokine binding: CCL22, CCL1, CCL17, CCR8, CCR4
CCR10 chemokine receptor binding, and Regulation of dendritic cell chemotaxis: CCL19, ACKR4, CCR7, CCL21, CCR9, CCL25
TNFs bind their physiological receptors, and T cell costimulation: CD27, CD274, TNFSF11, TNFSF13B, CD80, TNFSF18, TNFRSF12A, CD40LG, TNFSF9, HAVCR2, ICOS, LTA, CD86, TNFRSF11A, TNFRSF9, CTLA4, TNFRSF13B, TNFSF13, CD70, PDCD1, TNFRSF18, TNFRSF4, TNFRSF13C, LGALS9, TNFSF12, TMIGD2, CD40, TNFSF8, TNFRSF17, LTBR, PDCD1LG2, TNFRSF1B, TNFSF14, ICOSLG, HHLA2, TNFSF4, CD28
Mixed, incl. TNFs bind their physiological receptors, and T cell costimulation: CD27, CD274, CD80, TNFSF18, CD40LG, TNFSF9, HAVCR2, ICOS, CD86, TNFRSF9, CTLA4, CD70, PDCD1, TNFRSF18, TNFRSF4, LGALS9, CD40, TNFSF8, PDCD1LG2, ICOSLG, TNFSF4, CD28
Mixed, incl. T cell costimulation, and CD40 signaling pathway: CD27, CD274, CD80, CD40LG, HAVCR2, ICOS, CD86, CTLA4, CD70, PDCD1, LGALS9, CD40, PDCD1LG2, ICOSLG, CD28
CD28 dependent Vav1 pathway, and CD40 receptor binding: CD80, CD40LG, CD86, CTLA4, CD40, CD28
Mixed, incl. Regulation of interleukin-3 production, and Galectin: CD274, HAVCR2, PDCD1, LGALS9, PDCD1LG2
TNFs bind their physiological receptors: TNFSF9, TNFRSF9, TNFRSF4, TNFSF8, TNFSF4
TNF receptor superfamily (TNFSF) members mediating non-canonical NF-kB pathway, and TNFs bind their physiological receptors: TNFSF11, TNFSF13B, TNFRSF12A, LTA, TNFRSF11A, TNFRSF13B, TNFSF13, TNFRSF13C, TNFSF12, TNFRSF17, LTBR, TNFRSF1B, TNFSF14
TNF receptor superfamily (TNFSF) members mediating non-canonical NF-kB pathway: TNFSF11, TNFRSF12A, TNFRSF11A, TNFSF12, TNFSF14
Tumor necrosis factor receptor 13C/17, and Positive regulation of germinal center formation: TNFSF13B, TNFRSF13B, TNFSF13, TNFRSF13C, TNFRSF17
Toll-like receptor signaling pathway, and Toll-like receptor signaling pathway: IRAK4, NFKBIE, NFKBIA, IFNB1, LY96, IKBKB, MAVS, CREBBP, REL, TNIP2, CHUK, NFKB2, MYD88, TLR9, TLR8, IRAK1, IRF7, RELA, TLR3, IKBKE, TLR6, SIGIRR, TLR1, NFKBIB, TLR10, TICAM1, MAP3K8, RIPK2, TAB1, IRF3, TNFAIP3, TRAF6, RELB, TAB2, TOLLIP, TRAF4, TNIP1, IRAK2, TRAF3, DDX58, TBK1, PRPS2, TIRAP, NFKB1, IKBKG, NOD2, MAP3K7, PLEKHG6, IRAK3, TAB3, TLR4, TLR5, UNC93B1, TRIM25, TLR2, RNF125
Toll-like receptor signaling pathway, and TRAF6-mediated induction of TAK1 complex within TLR4 complex: IRAK4, IFNB1, LY96, MAVS, CREBBP, MYD88, TLR9, TLR8, IRAK1, IRF7, TLR3, IKBKE, TLR6, SIGIRR, TLR1, TLR10, TICAM1, RIPK2, TAB1, IRF3, TRAF6, TAB2, TOLLIP, TRAF4, IRAK2, TRAF3, DDX58, TBK1, PRPS2, TIRAP, NOD2, MAP3K7, IRAK3, TAB3, TLR4, TLR5, UNC93B1, TRIM25, TLR2, RNF125
Toll-like receptor signaling pathway, and TRAF6-mediated induction of TAK1 complex within TLR4 complex: IRAK4, IFNB1, LY96, MAVS, CREBBP, MYD88, TLR9, TLR8, IRAK1, IRF7, TLR3, IKBKE, TLR6, TLR1, TICAM1, RIPK2, TAB1, IRF3, TRAF6, TAB2, IRAK2, TRAF3, DDX58, TBK1, PRPS2, TIRAP, NOD2, MAP3K7, TAB3, TLR4, TLR5, UNC93B1, TRIM25, TLR2, RNF125
MyD88-dependent toll-like receptor signaling pathway, and TRAF6-mediated induction of TAK1 complex within TLR4 complex: IRAK4, LY96, MYD88, TLR9, TLR8, IRAK1, TLR3, TLR6, TLR1, TICAM1, RIPK2, TAB1, TRAF6, TAB2, IRAK2, PRPS2, TIRAP, NOD2, MAP3K7, TAB3, TLR4, TLR5, UNC93B1, TLR2
TRAF6-mediated induction of TAK1 complex within TLR4 complex, and Toll-like receptor: IRAK4, LY96, MYD88, TLR9, IRAK1, TLR3, TLR6, TLR1, TICAM1, TAB1, TRAF6, TAB2, IRAK2, TIRAP, MAP3K7, TAB3, TLR4, TLR5, TLR2
IRAK2 mediated activation of TAK1 complex, and TIR domain-containing adapter molecule 1/2: IRAK4, MYD88, IRAK1, TLR3, TICAM1, TAB1, TRAF6, TAB2, IRAK2, MAP3K7, TAB3
Death domain, and Toll signaling pathway: IRAK4, MYD88, IRAK1, TRAF6, IRAK2
Ski complex, and eRF1 domain 3: SKIV2L, WDR61, HBS1L, PELO, TTC37
Response to bacterial lipopeptide, and Toll-like receptor 4 binding: LY96, TLR9, TLR6, TLR1, TIRAP, TLR4, TLR2
Activation of IRF3/IRF7 mediated by TBK1/IKK epsilon, and Caspase recruitment domain: IFNB1, MAVS, CREBBP, IRF7, IKBKE, IRF3, TRAF3, DDX58, TBK1, TRIM25, RNF125
Mixed, incl. TANK-binding kinase 1, coiled-coil domain 1, and Regulation of peroxisome organization: IFNB1, MAVS, IRF7, IKBKE, TRAF3, TBK1
Mixed, incl. RIP-mediated NFkB activation via ZBP1, and MAP3K8 (TPL2)-dependent MAPK1/3 activation: NFKBIE, NFKBIA, IKBKB, REL, TNIP2, CHUK, NFKB2, RELA, NFKBIB, MAP3K8, TNFAIP3, RELB, TNIP1, NFKB1, IKBKG, PLEKHG6
RIP-mediated NFkB activation via ZBP1, and D-serine transport: NFKBIE, NFKBIA, IKBKB, REL, CHUK, NFKB2, RELA, NFKBIB, RELB, NFKB1, IKBKG
IKBKB, scaffold dimerization domain, and Cytoplasmic sequestering of NF-kappaB: NFKBIA, IKBKB, CHUK, NFKBIB, IKBKG
NF-kappa-B/Dorsal: REL, NFKB2, RELA, RELB, NFKB1
Mixed, incl. Pyrogen, and Inflammasome complex: NLRP9, IL33, GSDMD, IL1B2, LOC110258578, IL1A, IL1R2, ANXA5, F1SV37_PIG, LOC100522887, CD68, IL1RL2, PXDN, GPX8, LOC110258125, ITIH4, NLRP3, LOC110258582, IL1B-2, LOC110258579, IL1B, PYCARD, LOC110255300, IL1RAP, IL1RL1, LOC110259156, CRP, TNF, CASP1, HMOX1, IL1R1, NLRP6
Pyrogen, and Inflammasome complex: NLRP9, IL33, GSDMD, IL1B2, LOC110258578, IL1A, IL1R2, F1SV37_PIG, LOC100522887, IL1RL2, LOC110258125, NLRP3, IL1B-2, IL1B, PYCARD, LOC110255300, IL1RAP, IL1RL1, LOC110259156, TNF, CASP1, IL1R1, NLRP6
Pyrogen, and interleukin-1 binding: LOC110258578, IL1A, IL1R2, LOC110258125, IL1B-2, IL1B, LOC110255300, LOC110259156, TNF, IL1R1
